WRKY57 targets
Arabidopsis thaliana, PlantRegMap

Transcription factor gene: AT1G69310
Family: WRKY
Product: WRKY DNA-binding protein 57
Method: promoter scan with the factor's binding motif, no further support

Genes with the motif in their promoter (331):
ABCG42, ABCI12, ADR1-L1, AGP10, ALPHA-VPE, ARF1, AT1G02610, AT1G03260, AT1G05575, AT1G05700, AT1G06620, AT1G07470, AT1G09176, AT1G09370, AT1G10000, AT1G10180, AT1G10340, AT1G11740, AT1G13470, AT1G17270, AT1G17330, AT1G17600, AT1G17610, AT1G18335, AT1G22330,
AT1G23510, AT1G24200, AT1G24290, AT1G25682, AT1G26130, AT1G27180, AT1G27820, AT1G29179, AT1G30780, AT1G30910, AT1G31220, AT1G33102, AT1G33610, AT1G33930, AT1G34040, AT1G34750, AT1G35625, AT1G37007, AT1G37010, AT1G44780, AT1G45229, AT1G45236, AT1G45238, AT1G45240, AT1G45246,
AT1G47265, AT1G48070, AT1G48080, AT1G50180, AT1G51645, AT1G51850, AT1G51860, AT1G52000, AT1G53366, AT1G53370, AT1G53633, AT1G53635, AT1G56180, AT1G56415, AT1G56540, AT1G57620, AT1G63230, AT1G63860, AT1G64680, AT1G66780, AT1G67540, AT1G69980, AT1G70185, AT1G70810, AT1G72060,
AT1G72125, AT1G72860, AT1G72870, AT1G74270, AT1G74280, AT1G75990, AT1G76000, AT1G78780, AT2G04090, AT2G04680, AT2G14635, AT2G15300, AT2G20562, AT2G21090, AT2G21850, AT2G25250, AT2G26370, AT2G27590, AT2G28507, AT2G33890, AT2G33970, AT2G35810, AT2G35910, AT2G36255, AT2G37680,
AT2G37780, AT2G41160, AT2G42390, AT2G45500, AT2G46160, AT2G46915, AT2G47820, AT3G01730, AT3G01740, AT3G03150, AT3G03160, AT3G04854, AT3G05155, AT3G09680, AT3G11290, AT3G11395, AT3G12050, AT3G12650, AT3G13500, AT3G14470, AT3G15357, AT3G16555, AT3G20380, AT3G22530, AT3G23325,
AT3G24360, AT3G25510, AT3G26742, AT3G27416, AT3G27420, AT3G27845, AT3G32047, AT3G43890, AT3G43990, AT3G44060, AT3G45180, AT3G45450, AT3G47050, AT3G48080, AT3G48410, AT3G48420, AT3G48710, AT3G50210, AT3G51440, AT3G55410, AT3G56020, AT3G56030, AT3G57480, AT3G57640, AT3G58600,
AT3G58610, AT3G62080, AT3G62200, AT3G63070, AT3G63360, AT4G00955, AT4G01340, AT4G03460, AT4G08360, AT4G10500, AT4G11630, AT4G11930, AT4G11940, AT4G12010, AT4G13130, AT4G13180, AT4G13220, AT4G16162, AT4G16195, AT4G22630, AT4G25030, AT4G25740, AT4G26550, AT4G26770, AT4G27850,
AT4G32360, AT4G33910, AT4G34035, AT4G34150, AT4G34880, AT5G02815, AT5G04730, AT5G05320, AT5G05400, AT5G08450, AT5G08460, AT5G08690, AT5G09630, AT5G11250, AT5G11325, AT5G11910, AT5G12060, AT5G13950, AT5G14020, AT5G19210, AT5G22560, AT5G25010, AT5G25440, AT5G25450, AT5G27010,
AT5G27020, AT5G28320, AT5G28830, AT5G28950, AT5G32450, AT5G35510, AT5G37210, AT5G37250, AT5G38610, AT5G43440, AT5G43520, AT5G44400, AT5G44920, AT5G46871, AT5G47700, AT5G47980, AT5G48175, AT5G48440, AT5G54062, AT5G54370, AT5G55600, AT5G55610, AT5G56770, AT5G60320, AT5G66240,
AT5G66500, ATSAC1B, AXR4, BBX13, BIA1, BPEp, BXL3, CAF1b, CARB, CCP3, CER2, CHX17, ckl4, CRK10, CRK31, CRK34, CYCD2;1, CYP704A2, CYP705A12, CYP705A13, CYP705A8, CYP705A9, CYP81D3, D-CDES, DCI1,
DEG10, DFR, DTA4, E2F1, EDL3, EMB3137, ENGase85B, ENT4, ERF53, ERO2, FIM1, FKF1, FLA14, FUR1, GAMMA CA2, GSTZ1, HAC4, HEMG2, IIL1, ILL3, LCR43, LCR80, LCV3, LECRKA4.1, LUL3,
MAP65-2, MEE38, MEE39, MIR168b, MLO14, MYB12, MYB3R-5, NAC015, NADP-ME4, NIP4;2, NodGS, NPSN12, NRPB5, NUDT5, NUDX27, OTP86, PDE334, PFD6, PK1, POLA2, PP2-B2, PP2-B6, PRA1.A3, PROPEP3, PRP40A,
PUP8, PYE, RHL2, RLP15, ROH1, RPL12-C, RPM1, RRS1, RTL1, SCPL19, SCRL20, SCRL21, SDH1-2, SDH2-3, SDN2, SHM1, sks4, THO5, TRX5, U2.2, UF3GT, UGT84A4, UMAMIT37, UPS5, URE,
VIP5, VSR6, WAKL4, WRKY19, XPO1B, ZAC
